Organism: Ceratophyllum demersum
Source: MapMan bin assignment (PLAZA 5.0)

Genes assigned to this bin (9):
CDE02G0616 CDE02G3613 CDE03G0358 CDE04G0821 CDE07G0482 CDE07G0953 CDE07G1213 CDE09G1178 CDE09G1343

MapMan bin: Photosynthesis > carbon dioxide-bicarbonate interconversion > alpha-type carbonic anhydrase
Identifier: 1.5.1
Parent bin: Photosynthesis > carbon dioxide-bicarbonate interconversion
